Peptidoglycan biosynthesis in Microbacterium azadirachtae

Class: Cell wall biogenesis. Proteins placed by automatic annotation (unreviewed entries).

Member: D-alanine--D-alanine ligase (EC 6.3.2.4). Genes: ddlA (RL72_03562, A0A0F0KAA6), ddlA (RS86_03259, A0A0F0LFR9)
  2 D-alanine + ATP = D-alanyl-D-alanine + ADP + phosphate + H(+) [RHEA:11224]
Member: UDP-N-acetylmuramate dehydrogenase (EC 1.3.1.98). Genes: murB (RL72_02055, A0A0F0KQY5), murB (RS86_01956, A0A0F0LP52)
  UDP-N-acetyl-alpha-D-muramate + NADP(+) = UDP-N-acetyl-3-O-(1-carboxyvinyl)-alpha-D-glucosamine + NADPH + H(+) [RHEA:12248]
Member: glutamate racemase (EC 5.1.1.3). Genes: murI (RL72_01160, A0A0F0L0L7), murI (RS86_02214, A0A0F0LIR4)
  L-glutamate = D-glutamate [RHEA:12813]
Member: UDP-N-acetylmuramoyl-L-alanine--D-glutamate ligase (EC 6.3.2.9). Genes: murD (RL72_03739, A0A0F0KDZ2), murD (RS86_02388, A0A0F0LHH7)
  UDP-N-acetyl-alpha-D-muramoyl-L-alanine + D-glutamate + ATP = UDP-N-acetyl-alpha-D-muramoyl-L-alanyl-D-glutamate + ADP + phosphate + H(+) [RHEA:16429]
Member: UDP-N-acetylglucosamine 1-carboxyvinyltransferase (EC 2.5.1.7). Genes: murA1 (RL72_03565, A0A0F0K8J7), murA1 (RS86_03262, A0A0F0LKC2)
  phosphoenolpyruvate + UDP-N-acetyl-alpha-D-glucosamine = UDP-N-acetyl-3-O-(1-carboxyvinyl)-alpha-D-glucosamine + phosphate [RHEA:18681]
Member: UDP-N-acetylmuramate--L-alanine ligase (EC 6.3.2.8). Genes: murC (RL72_03736, A0A0F0K990), murC (RS86_02391, A0A0F0LM32)
  UDP-N-acetyl-alpha-D-muramate + L-alanine + ATP = UDP-N-acetyl-alpha-D-muramoyl-L-alanine + ADP + phosphate + H(+) [RHEA:23372]
Member: UDP-N-acetylmuramoyl-tripeptide--D-alanyl-D-alanine ligase (EC 6.3.2.10). Genes: murF (RL72_03741, A0A0F0K998), murF (RS86_02386, A0A0F0LM26)
  D-alanyl-D-alanine + UDP-N-acetyl-alpha-D-muramoyl-L-alanyl-gamma-D-glutamyl-meso-2,6-diaminopimelate + ATP = UDP-N-acetyl-alpha-D-muramoyl-L-alanyl-gamma-D-glutamyl-meso-2,6-diaminopimeloyl-D-alanyl-D-alanine + ADP + phosphate + H(+) [RHEA:28374]
Member: phospho-N-acetylmuramoyl-pentapeptide-transferase (EC 2.7.8.13). Genes: mraY (RL72_03740, A0A0F0K904), mraY (RS86_02387, A0A0F0LH98)
  UDP-N-acetyl-alpha-D-muramoyl-L-alanyl-gamma-D-glutamyl-meso-2,6-diaminopimeloyl-D-alanyl-D-alanine + di-trans,octa-cis-undecaprenyl phosphate = di-trans,octa-cis-undecaprenyl diphospho-N-acetyl-alpha-D-muramoyl-L-alanyl-D-glutamyl-meso-2,6-diaminopimeloyl-D-alanyl-D-alanine + UMP [RHEA:28386]
Member: undecaprenyldiphospho-muramoylpentapeptide beta-N-acetylglucosaminyltransferase (EC 2.4.1.227). Genes: murG (RL72_03737, A0A0F0KAR4), murG (RS86_02390, A0A0F0LJX4)
  di-trans,octa-cis-undecaprenyl diphospho-N-acetyl-alpha-D-muramoyl-L-alanyl-D-glutamyl-meso-2,6-diaminopimeloyl-D-alanyl-D-alanine + UDP-N-acetyl-alpha-D-glucosamine = di-trans,octa-cis-undecaprenyl diphospho-[N-acetyl-alpha-D-glucosaminyl-(1->4)]-N-acetyl-alpha-D-muramoyl-L-alanyl-D-glutamyl-meso-2,6-diaminopimeloyl-D-alanyl-D-alanine + UDP + H(+) [RHEA:31227]
Other members. Genes: murE (RL72_02579, A0A0F0KL46), RL72_00714 (A0A0F0L3R6), RS86_01868 (A0A0F0LKK9), murE (RS86_00025, A0A0F0LX39)
